AGORA2 Escherichia coli ERR2221227: Folate metabolism
Organism: Escherichia coli ERR2221227
21 reactions and 16 genes.

1. 4-amino-4-deoxychorismate synthase, EC 2.6.1.85
   chorismate + L-glutamine → 4-amino-4-deoxychorismate + L-glutamate  (cytosol)
   Genes: ERR2221227.contigs.RAST.CDS.2142 or ERR2221227.contigs.RAST.CDS.1877 or ERR2221227.contigs.RAST.CDS.4008

2. 4-aminobenzoate synthase, EC 4.1.3.38
   4-amino-4-deoxychorismate → 4-Aminobenzoate + H+ + Pyruvate  (cytosol)
   Genes: ERR2221227.contigs.RAST.CDS.887

3. dihydropteroate synthase, EC 2.5.1.15
   2-Amino-4-hydroxy-6-hydroxymethyl-7,8-dihydropteridine + 4-Aminobenzoate → Dihydropteroate + H2O  (cytosol)
   Genes: ERR2221227.contigs.RAST.CDS.3335

4. dihydrofolate synthase, EC 6.3.2.12
   ATP + Dihydropteroate + L-glutamate → ADP + 7,8-Dihydrofolate + H+ + phosphate  (cytosol)
   Genes: ERR2221227.contigs.RAST.CDS.458 and ERR2221227.contigs.RAST.CDS.458

5. dihydrofolate reductase, EC 1.5.1.3
   7,8-Dihydrofolate + NADP+ ⇌ Folate + NADPH  (cytosol)
   Genes: ERR2221227.contigs.RAST.CDS.4218 or ERR2221227.contigs.RAST.CDS.2924

6. Dihydrofolate Reductase, EC 1.5.1.3
   7,8-Dihydrofolate + H+ + NADPH ⇌ NADP+ + 5,6,7,8-Tetrahydrofolate  (cytosol)
   Genes: ERR2221227.contigs.RAST.CDS.4218 or ERR2221227.contigs.RAST.CDS.2924

7. TetrahydrofolateL-glutamate gamma-ligase (ADP-forming), EC 6.3.2.17
   ATP + L-glutamate + 5,6,7,8-Tetrahydrofolate → ADP + H+ + phosphate + Tetrahydrofolyl-[Glu](2)  (cytosol)
   Genes: ERR2221227.contigs.RAST.CDS.458 and ERR2221227.contigs.RAST.CDS.458

8. dihydropteroate synthase, EC 2.5.1.15
   2-Amino-4-hydroxy-6-hydroxymethyl-7,8-dihydropteridine diphosphate + 4-Aminobenzoate → Dihydropteroate + Diphosphate  (cytosol)
   Genes: ERR2221227.contigs.RAST.CDS.3335

9. Folylpolyglutamate Synthetase (10Fthf), EC 6.3.2.17
   10-Formyltetrahydrofolate + ATP + 4 L-glutamate → 10-formyltetrahydrofolate-[Glu](5) + ADP + 3 H2O + H+ + phosphate  (cytosol)
   Genes: ERR2221227.contigs.RAST.CDS.458 and ERR2221227.contigs.RAST.CDS.458

10. alkaline phosphatase (Dihydroneopterin), EC 3.1.3.1
   7,8-dihydroneopterin 3-triphosphate(4-) + 3 H2O → Dihydroneopterin + 2 H+ + 3 phosphate  (cytosol)
   Genes: ERR2221227.contigs.RAST.CDS.2377

11. dihydroneopterin aldolase, EC 4.1.2.25
   Dihydroneopterin → 2-Amino-4-hydroxy-6-hydroxymethyl-7,8-dihydropteridine + glycolaldehyde  (cytosol)
   Genes: ERR2221227.contigs.RAST.CDS.1557

12. 2-amino-4-hydroxy-6-hydroxymethyldihydropteridine diphosphokinase, EC 2.7.6.3
   2-Amino-4-hydroxy-6-hydroxymethyl-7,8-dihydropteridine + ATP → 2-Amino-4-hydroxy-6-hydroxymethyl-7,8-dihydropteridine diphosphate + AMP + H+  (cytosol)
   Genes: ERR2221227.contigs.RAST.CDS.3028

13. 5-Formethyltetrahydrofolate Cyclo-Ligase, EC 6.3.3.2
   5-formyltetrahydrofolate(2-) + ATP → ADP + 5,10-Methenyltetrahydrofolate + phosphate  (cytosol)
   Genes: ERR2221227.contigs.RAST.CDS.3523

14. Methenyltetrahydrofolate Cyclohydrolase, EC 3.5.4.9
   H2O + 5,10-Methenyltetrahydrofolate ⇌ 10-Formyltetrahydrofolate + H+  (cytosol)
   Genes: ERR2221227.contigs.RAST.CDS.2526 and ERR2221227.contigs.RAST.CDS.2526

15. formyltetrahydrofolate deformylase, EC 3.5.1.10
   10-Formyltetrahydrofolate + H2O → Formate + H+ + 5,6,7,8-Tetrahydrofolate  (cytosol)
   Genes: ERR2221227.contigs.RAST.CDS.1845

16. Methylenetetrahydrofolate Dehydrogenase (NADP), EC 1.5.1.5
   5,10-Methylenetetrahydrofolate + NADP+ ⇌ 5,10-Methenyltetrahydrofolate + NADPH  (cytosol)
   Genes: ERR2221227.contigs.RAST.CDS.2526 and ERR2221227.contigs.RAST.CDS.2526

17. methylenetetrahydrofolate reductase NADPH2, EC 1.5.1.20
   5-Methyltetrahydrofolate + NADP+ ⇌ 2 H+ + 5,10-Methylenetetrahydrofolate + NADPH  (cytosol)
   Genes: ERR2221227.contigs.RAST.CDS.1388

18. GTP 7, 8-8, 9-Dihydrolase, EC 3.5.4.16
   GTP + H2O → Formamidopyrimidine nucleoside triphosphate  (cytosol)
   Genes: ERR2221227.contigs.RAST.CDS.4681

19. Formamidopyrimidine Nucleoside Triphosphate 7, 8-8, 9-Dihydrolase, EC 3.5.4.16
   Formamidopyrimidine nucleoside triphosphate + H2O → 2,5-Diaminopyrimidine nucleoside triphosphate + Formate + H+  (cytosol)
   Genes: ERR2221227.contigs.RAST.CDS.4681

20. GTP 7, 8-8, 9-Dihydrolase, EC 3.5.4.16
   2,5-Diaminopyrimidine nucleoside triphosphate → 2,5-Diamino-6-(5-triphosphoryl-3,4-trihydroxy-2-oxopentyl)- amino-4-oxopyrimidine  (cytosol)
   Genes: ERR2221227.contigs.RAST.CDS.4681

21. 2-Amino-4-Hydroxy-6- (Erythro-1, 2, 3-Trihydroxypropyl) Dihydropteridine Triphosphate 7, 8-8, 9-Dihydrolase, EC 3.5.4.16
   7,8-dihydroneopterin 3-triphosphate(4-) + H2O → 2,5-Diamino-6-(5-triphosphoryl-3,4-trihydroxy-2-oxopentyl)- amino-4-oxopyrimidine  (cytosol)
   Genes: ERR2221227.contigs.RAST.CDS.4681

Genes: ERR2221227.contigs.RAST.CDS.887, ERR2221227.contigs.RAST.CDS.2142, ERR2221227.contigs.RAST.CDS.1877, ERR2221227.contigs.RAST.CDS.4008, ERR2221227.contigs.RAST.CDS.2377, ERR2221227.contigs.RAST.CDS.4218, ERR2221227.contigs.RAST.CDS.2924, ERR2221227.contigs.RAST.CDS.458, ERR2221227.contigs.RAST.CDS.1557, ERR2221227.contigs.RAST.CDS.3335, ERR2221227.contigs.RAST.CDS.3523, ERR2221227.contigs.RAST.CDS.1845, ERR2221227.contigs.RAST.CDS.3028, ERR2221227.contigs.RAST.CDS.1388, ERR2221227.contigs.RAST.CDS.2526, ERR2221227.contigs.RAST.CDS.4681